# Protein homeostasis > autophagy > phagophore expansion > ATG8/12-activating E1 protein (ATG7)

Organism: Miscanthus sinensis
Source: MapMan bin assignment (PLAZA 5.0)

Genes assigned to this bin (2):
- Misin05G192800
- Misin06G192500

Identifier: 19.3.3.2
Parent bin: Protein homeostasis > autophagy > phagophore expansion
